Organism: Zoysia japonica ssp. nagirizaki
Source: MapMan bin assignment (PLAZA 5.0)

Genes assigned to this bin (3):
- Zjn_sc05585.1.g00010.1.am.mk
- Zjn_sc00014.1.g09780.1.am.mk
- Zjn_sc00013.1.g09760.1.sm.mk

MapMan bin: Protein biosynthesis > organelle machinery > plastidial ribosome > small ribosomal subunit proteome > component psRPS6
Identifier: 17.7.2.2.6
Parent bin: Protein biosynthesis > organelle machinery > plastidial ribosome > small ribosomal subunit proteome
